DUMP biosynthesis in Phytoactinopolyspora alkaliphila

Class: Pyrimidine metabolism. Proteins placed by automatic annotation (unreviewed entries).

Sub-pathway: dUMP from dCTP
Step 1 of 1: dCTP deaminase (dUMP-forming) (EC 3.5.4.30). Genes: dcd (G1H11_08695, A0A6N9YK01)
  dCTP + 2 H2O = dUMP + NH4(+) + diphosphate [RHEA:19205]

Sub-pathway: dUMP from dCTP (dUTP route)
Step 2 of 2: dUTP diphosphatase (EC 3.6.1.23). Genes: dut (G1H11_02115, A0A6N9YGT9)
  dUTP + H2O = dUMP + diphosphate + H(+) [RHEA:10248]
